Cell wall organisation > cell wall proteins > expansin activities
Davidia involucrata, MapMan bin assignment (PLAZA 5.0)

Identifier: 21.4.2
Parent bin: Cell wall organisation > cell wall proteins
Child terms with annotated genes: Cell wall organisation > cell wall proteins > expansin activities > alpha-class expansin (29); Cell wall organisation > cell wall proteins > expansin activities > alpha-like-class expansin (1); Cell wall organisation > cell wall proteins > expansin activities > beta-class expansin (1); Cell wall organisation > cell wall proteins > expansin activities > beta-like-class expansin (4)

Cell wall organisation > cell wall proteins > expansin activities > alpha-class expansin (29):
- Dinv25335
- Dinv11364
- Dinv10697
- Dinv12276
- Dinv37166
- Dinv14592
- Dinv34138
- Dinv31884
- Dinv31770
- Dinv35593
- Dinv35817
- Dinv38729
- Dinv31773
- Dinv17012
- Dinv04175
- Dinv10643
- Dinv41860
- Dinv16663
- Dinv37707
- Dinv19077
- Dinv31772
- Dinv28727
- Dinv26028
- Dinv03038
- Dinv21842
- Dinv04312
- Dinv42961
- Dinv43138
- Dinv11516

Cell wall organisation > cell wall proteins > expansin activities > alpha-like-class expansin (1):
Dinv14150

Cell wall organisation > cell wall proteins > expansin activities > beta-class expansin (1):
- Dinv12921

Cell wall organisation > cell wall proteins > expansin activities > beta-like-class expansin (4):
- Dinv21696
- Dinv25181
- Dinv28871
- Dinv28912
